A KEGG organism pathway
Organism: Campylobacter mucosalis (Prokaryotes > Bacteria > Campylobacterota > Campylobacter)
Genes are placed on KEGG's reference pathway by orthology. The organism may not use every step.

Genes
- mfd (CMCT_1109): transcription-repair coupling factor [K03723; EC 5.6.2.4]
- uvrA (CMCT_1431): UvrABC nucleotide excision repair complex, subunit UvrA [K03701]
- uvrB (CMCT_1100): UvrABC nucleotide excision repair complex, subunit UvrB [K03702]
- uvrC (CMCT_0425): UvrABC nucleotide excision repair complex, subunit UvrC [K03703]
- rep (CMCT_0687): ATP-dependent DNA helicase [K03657; EC 5.6.2.4]
- CMCT_1278: UvrD/REP family helicase [K03657; EC 5.6.2.4]
- ligA (CMCT_0965): DNA ligase, NAD-dependent [K01972; EC 6.5.1.2]

Name of this pathway: Nucleotide excision repair - Campylobacter mucosalis
KEGG pathway cmuc03420
Class: Genetic Information Processing > Replication and repair
